Lcp2
Organism: Rattus norvegicus (translated from human by orthology)
Identifier: Q920L0

Regulation collected from pathway and interaction resources:
Phosphorylation at Tyr128 by Zap70 [HPRD, KEA, PhosphoNetworks, PhosphoSite, RLIMS-P, SIGNOR, phosphoELM; PMID 10660534, 8702662, 9047237, 12817019, 15388330, 8892604, 23758320]; A6J6S3 [HPRD, KEA, PhosphoNetworks, PhosphoSite, Reactome, Sparser, phosphoELM; PMID 10660534, 12817019, 15388330, 8702662, 8892604, 9047237, 28736554]; Txk [HPRD, KEA, PhosphoSite, SIGNOR, phosphoELM; PMID 10660534, 8702662, 9047237, 12817019, 15388330, 8892604]; Lck [HPRD, PhosphoSite, phosphoELM; PMID 8702662]